# Enzyme classification > EC_6 ligases > EC_6.5 ligase forming phosphoric ester bond

Organism: Citrus clementina
Source: MapMan bin assignment (PLAZA 5.0)

Genes assigned to this bin (1):
- Ciclev10017985m.g

Identifier: 50.6.5
Parent bin: Enzyme classification > EC_6 ligases
